Organism: Natronococcus occultus SP4. Proteins placed by automatic annotation (unreviewed entries).

Sub-pathway: isopentenyl diphosphate from (R)-mevalonate
Step 1 of 3: mevalonate kinase (EC 2.7.1.36). Genes: mvk (Natoc_1802, L0JZR8)
  (R)-mevalonate + ATP = (R)-5-phosphomevalonate + ADP + H(+) [RHEA:17065]

Pathway: isopentenyl diphosphate biosynthesis via mevalonate pathway (isoprenoid biosynthesis) in Natronococcus occultus SP4.
